Biotin biosynthesis in Candidatus Accumulibacter regalis

Class: Cofactor biosynthesis. Proteins placed by automatic annotation (unreviewed entries).

Sub-pathway: 7,8-diaminononanoate from 8-amino-7-oxononanoate (SAM route)
Step 1 of 1: adenosylmethionine--8-amino-7-oxononanoate transaminase (EC 2.6.1.62). Genes: bioA (AW11_03197, A0A011NUM5)
  (8S)-8-amino-7-oxononanoate + S-adenosyl-L-methionine = S-adenosyl-4-methylsulfanyl-2-oxobutanoate + (7R,8S)-7,8-diammoniononanoate [RHEA:16861]

Sub-pathway: biotin from 7,8-diaminononanoate
Step 1 of 2: dethiobiotin synthase (EC 6.3.3.3). Genes: bioD1 (AW11_03193, A0A011R5K5)
  (7R,8S)-7,8-diammoniononanoate + CO2 + ATP = (4R,5S)-dethiobiotin + ADP + phosphate + 3 H(+) [RHEA:15805]
Step 2 of 2: biotin synthase (EC 2.8.1.6). Genes: bioB (AW11_00150, A0A011RJI9)
  (4R,5S)-dethiobiotin + (sulfur carrier)-SH + 2 reduced [2Fe-2S]-[ferredoxin] + 2 S-adenosyl-L-methionine = (sulfur carrier)-H + biotin + 2 5'-deoxyadenosine + 2 L-methionine + 2 oxidized [2Fe-2S]-[ferredoxin] [RHEA:22060]

Not placed at a step:
Member: malonyl-[acyl-carrier protein] O-methyltransferase (EC 2.1.1.197). Genes: bioC_1 (AW11_00149, A0A011P8P6), bioC_2 (AW11_03194, A0A011QBD1)
  malonyl-[ACP] + S-adenosyl-L-methionine = malonyl-[ACP] methyl ester + S-adenosyl-L-homocysteine [RHEA:17105]
Member: 8-amino-7-oxononanoate synthase (EC 2.3.1.47). Genes: bioF (AW11_03196, A0A011QB10)
  6-carboxyhexanoyl-[ACP] + L-alanine + H(+) = (8S)-8-amino-7-oxononanoate + holo-[ACP] + CO2 [RHEA:42288]
